2-deoxy-D-ribose 1-phosphate degradation in Jeotgalicoccus saudimassiliensis

Class: Carbohydrate degradation. Proteins placed by automatic annotation (unreviewed entries).

Sub-pathway: D-glyceraldehyde 3-phosphate and acetaldehyde from 2-deoxy-alpha-D-ribose 1-phosphate
Step 2 of 2: deoxyribose-phosphate aldolase (EC 4.1.2.4). Genes: deoC1 (BN1048_00745, A0A078M5H4)
  2-deoxy-D-ribose 5-phosphate = D-glyceraldehyde 3-phosphate + acetaldehyde [RHEA:12821]
